mRNA surveillance pathway - Echinops telfairi (small Madagascar hedgehog)
KEGG pathway etf03015
Organism: Echinops telfairi (small Madagascar hedgehog) (Eukaryotes > Animals > Mammals > other Eutheria)
Derived from the reference map by orthology, which does not show that the pathway is active here.
Class: Genetic Information Processing > Translation

The mRNA surveillance pathway is a quality control mechanism that detects and degrades abnormal mRNAs. These pathways include nonsense-mediated mRNA decay (NMD), nonstop mRNA decay (NSD), and no-go decay (NGD). NMD is a mechanism that eliminates mRNAs containing premature translation-termination codons (PTCs). In vertebrates, PTCs trigger efficient NMD when located upstream of an exon junction complex (EJC). Upf3, together with Upf1 and Upf2, may signal the presence of the PTC to the 5'end of the transcript, resulting in decapping and rapid exonucleolytic digestion of the mRNA. In the NSD pathway, which targets mRNAs lacking termination codons, the ribosome is believed to translate through the 3' untranslated region and stall at the end of the poly(A) tail. NSD involves an eRF3-like protein, Ski7p, which is hypothesized to bind the empty A site of the ribosome and recruit the exosome to degrade the mRNA from the 3' end. NGD targets mRNAs with stalls in translation elongation for endonucleolytic cleavage in a process involving the Dom34 and Hbs1 proteins.

## Interactions and regulation (reference wiring, genes placed by orthology)
NCBP1 binds NCBP2 and UPF1.
NUDT21 binds CPSF6/CPSF7.
CLP1 binds PCF11.
The complex of FIP1L1 + CPSF3 + CPSF2 + CPSF1 + CPSF4L/CPSF4 binds the complex of WDR33 + WDR82 + PPP1CB group (PPP1CB, PPP1CA, PPP1CC, 101656573 [PPP1C]) + SSU72/101661129 [SSU72].
NXF1 group (NXF1, 101647612 [NXF], 101648549 [NXF], 101650421 [NXF], 101664005 [NXF], 123521716 [NXF], 123521723 [NXF], 123521724 [NXF], 123521725 [NXF], 123521751 [NXF]) binds NXT2/NXT1/101658147 [NXT1_2].
SYMPK binds the complex of CSTF1 + CSTF2T/CSTF2 + CSTF3.
DAZAP1/MSI1/MSI2 binds PABPC1 group (PABPC1, PABPC4, PABPC4L, PABPC1L, PABPC5, 101641970 [PABPC], 101659853 [PABPC]).
ETF1/101658335 [ETF1] binds the complex of UPF1 + UPF2 + UPF3A/UPF3B.
The complex of UPF1 + UPF2 + UPF3A/UPF3B binds GSPT1/GSPT2.
GSPT1/GSPT2 binds PABPC1 group.
SMG1 binds PPP2CB group (PPP2CB, PPP2CA, PPP2R1B, PPP2R1A, PPP2R2B, PPP2R2A, PPP2R2C, PPP2R2D, PPP2R3C, PPP2R3A, PPP2R3B, PPP2R5C, PPP2R5E, PPP2R5D, PPP2R5B, PPP2R5A, 101644319 [PPP2C], 101647744 [PPP2R1]) and SMG7.
SMG1 activates UPF1 by phosphorylation and binding.
SMG7 binds SMG5/101661877 [SMG5] and UPF1.
SMG5/101661877 [SMG5] binds UPF1.
PPP2CB group binds SMG5/101661877 [SMG5] and SMG6.
SMG6 binds UPF1.
HBS1L binds PELO.

## Genes
PPP1CB (101638709): serine/threonine-protein phosphatase PP1-beta catalytic subunit [K06269; EC 3.1.3.16]
101639377: protein mago nashi homolog [K12877]
PPP2R5C (101639916): serine/threonine-protein phosphatase 2A 56 kDa regulatory subunit gamma isoform isoform X1 [K11584]
SMG6 (101640283): telomerase-binding protein EST1A isoform X2 [K11124; EC 3.1.-.-]
CPSF3 (101640523): cleavage and polyadenylation specificity factor subunit 3 isoform X1 [K14403; EC 3.1.27.-]
CPSF1 (101640624): cleavage and polyadenylation specificity factor subunit 1 [K14401]
GLE1 (101640723): mRNA export factor GLE1 [K18723]
CSTF1 (101641573): cleavage stimulation factor subunit 1 [K14406]
SMG1 (101641623): serine/threonine-protein kinase SMG1 [K08873; EC 2.7.11.1]
CPSF4L (101641638): putative cleavage and polyadenylation specificity factor subunit 4-like protein [K14404]
PPP2R5E (101641890): serine/threonine-protein phosphatase 2A 56 kDa regulatory subunit epsilon isoform isoform X1 [K11584]
101641970: LOW QUALITY PROTEIN: polyadenylate-binding protein 1-like [K13126]
CPSF6 (101642120): cleavage and polyadenylation specificity factor subunit 6 isoform X1 [K14398]
PPP2R5D (101642174): serine/threonine-protein phosphatase 2A 56 kDa regulatory subunit delta isoform [K11584]
CSTF2T (101642432): cleavage stimulation factor subunit 2 tau variant [K14407]
PAPOLA (101643138): poly(A) polymerase alpha isoform X1 [K14376; EC 2.7.7.19]
CASC3 (101643619): protein CASC3 [K14323]
PPP2CB (101644179): serine/threonine-protein phosphatase 2A catalytic subunit beta isoform [K04382; EC 3.1.3.16]
101644319: serine/threonine-protein phosphatase 2A catalytic subunit beta isoform-like [K04382; EC 3.1.3.16]
WDR82 (101645049): WD repeat-containing protein 82 [K14962]
101645306: ATP-dependent RNA helicase DDX19A isoform X1 [K18655; EC 5.6.2.7]
PPP2R1B (101645417): serine/threonine-protein phosphatase 2A 65 kDa regulatory subunit A beta isoform [K03456]
PAPOLG (101645864): poly(A) polymerase gamma isoform X1 [K14376; EC 2.7.7.19]
SMG5 (101646944): protein SMG5 [K11125]
ETF1 (101647042): eukaryotic peptide chain release factor subunit 1 [K03265]
RNMT (101647311): mRNA cap guanine-N7 methyltransferase [K00565; EC 2.1.1.56]
HBS1L (101647410): HBS1-like protein isoform X1 [K14416]
101647612: nuclear RNA export factor 2 [K14284]
101647744: LOW QUALITY PROTEIN: serine/threonine-protein phosphatase 2A 65 kDa regulatory subunit A alpha isoform-like [K03456]
PABPC1 (101648204): polyadenylate-binding protein 1 [K13126]
PABPC4 (101648473): polyadenylate-binding protein 4 [K13126]
101648549: nuclear RNA export factor 2-like [K14284]
DAZAP1 (101648942): DAZ-associated protein 1 [K14411]
PCF11 (101650054): pre-mRNA cleavage complex 2 protein Pcf11 isoform X2 [K14400]
101650421: nuclear RNA export factor 2-like isoform X1 [K14284]
CSTF3 (101650450): cleavage stimulation factor subunit 3 [K14408]
EIF4A3 (101650456): eukaryotic initiation factor 4A-III [K13025; EC 5.6.2.7]
UPF3A (101650540): regulator of nonsense transcripts 3A isoform X1 [K14328]
PPP2R3C (101651322): serine/threonine-protein phosphatase 2A regulatory subunit B'' subunit gamma isoform X2 [K11583]
GSPT1 (101651361): eukaryotic peptide chain release factor GTP-binding subunit ERF3A isoform X1 [K03267]
101651647: protein mago nashi homolog [K12877]
PELO (101651662): protein pelota homolog [K06965]
CLP1 (101651726): polyribonucleotide 5'-hydroxyl-kinase Clp1 [K14399; EC 2.7.1.78]
SAP18 (101652247): histone deacetylase complex subunit SAP18 [K14324]
101652256: LOW QUALITY PROTEIN: partner of Y14 and mago-like [K14294]
CSTF2 (101652315): cleavage stimulation factor subunit 2 isoform X1 [K14407]
WDR33 (101652706): pre-mRNA 3' end processing protein WDR33 isoform X1 [K15542]
SYMPK (101652744): symplekin [K06100]
NXF1 (101652766): nuclear RNA export factor 1 [K14284]
DDX39B (101652957): spliceosome RNA helicase DDX39B [K12812; EC 5.6.2.7]
PABPC4L (101652960): polyadenylate-binding protein 4-like [K13126]
101653156: LOW QUALITY PROTEIN: histone deacetylase complex subunit SAP18-like [K14324]
PPP1CA (101653184): serine/threonine-protein phosphatase PP1-alpha catalytic subunit [K06269; EC 3.1.3.16]
NXT2 (101653885): NTF2-related export protein 2 isoform X1 [K14285]
NUDT21 (101654182): cleavage and polyadenylation specificity factor subunit 5 [K14397]
NCBP1 (101654323): nuclear cap-binding protein subunit 1 isoform X1 [K12882]
101654461: RNA-binding protein 8A-like [K12876]
RBM8A (101655106): RNA-binding protein 8A isoform X1 [K12876]
PPP2R5B (101655698): serine/threonine-protein phosphatase 2A 56 kDa regulatory subunit beta isoform [K11584]
PABPC1L (101655708): polyadenylate-binding protein 1-like [K13126]
NCBP2 (101655909): nuclear cap-binding protein subunit 2 [K12883]
UPF2 (101656406): regulator of nonsense transcripts 2 [K14327]
101656573: LOW QUALITY PROTEIN: serine/threonine-protein phosphatase PP1-gamma catalytic subunit-like [K06269; EC 3.1.3.16]
CPSF2 (101656646): cleavage and polyadenylation specificity factor subunit 2 [K14402]
PPP2R5A (101657070): serine/threonine-protein phosphatase 2A 56 kDa regulatory subunit alpha isoform [K11584]
PPP2CA (101657344): serine/threonine-protein phosphatase 2A catalytic subunit alpha isoform [K04382; EC 3.1.3.16]
SRRM1 (101657408): serine/arginine repetitive matrix protein 1 [K13171]
PNN (101657569): pinin [K13114]
PPP2R2B (101657966): serine/threonine-protein phosphatase 2A 55 kDa regulatory subunit B beta isoform isoform X1 [K04354]
101658147: NTF2-related export protein 1-like [K14285]
101658335: eukaryotic peptide chain release factor subunit 1 [K03265]
GSPT2 (101658403): eukaryotic peptide chain release factor GTP-binding subunit ERF3B [K03267]
PPP2R2A (101659001): serine/threonine-protein phosphatase 2A 55 kDa regulatory subunit B alpha isoform [K04354]
MSI1 (101659013): RNA-binding protein Musashi homolog 1 isoform X1 [K14411]
PPP2R3A (101659349): serine/threonine-protein phosphatase 2A regulatory subunit B'' subunit alpha isoform X1 [K11583]
NXT1 (101659399): NTF2-related export protein 1 [K14285]
101659853: LOW QUALITY PROTEIN: polyadenylate-binding protein 1-like [K13126]
CPSF7 (101659885): cleavage and polyadenylation specificity factor subunit 7 isoform X2 [K14398]
101660199: bcl-2-like protein 2 [K14396]
SMG7 (101660246): protein SMG7 isoform X2 [K14409]
PPP2R3B (101660860): serine/threonine-protein phosphatase 2A regulatory subunit B'' subunit beta [K11583]
UPF1 (101660876): regulator of nonsense transcripts 1 isoform X6 [K14326; EC 5.6.2.5, 5.6.2.3]
101661129: RNA polymerase II subunit A C-terminal domain phosphatase SSU72-like [K15544; EC 3.1.3.16]
RNPS1 (101661190): RNA-binding protein with serine-rich domain 1 isoform X1 [K14325]
101661877: protein SMG5-like [K11125]
FIP1L1 (101661941): pre-mRNA 3'-end-processing factor FIP1 [K14405]
RNGTT (101662062): mRNA-capping enzyme isoform X2 [K13917; EC 2.7.7.50, 3.6.1.74]
PPP2R2C (101662513): protein phosphatase 2, regulatory subunit B, gamma [K04354]
PPP2R2D (101662642): serine/threonine-protein phosphatase 2A 55 kDa regulatory subunit B delta isoform [K04354]
PABPC5 (101662798): polyadenylate-binding protein 5 isoform X1 [K13126]
MSI2 (101662896): RNA-binding protein Musashi homolog 2 isoform X3 [K14411]
ACIN1 (101663260): apoptotic chromatin condensation inducer in the nucleus isoform X3 [K12875]
PPP2R1A (101663474): serine/threonine-protein phosphatase 2A 65 kDa regulatory subunit A alpha isoform [K03456]
CPSF4 (101663715): cleavage and polyadenylation specificity factor subunit 4 isoform X1 [K14404]
SSU72 (101663827): RNA polymerase II subunit A C-terminal domain phosphatase SSU72 [K15544; EC 3.1.3.16]
UPF3B (101663845): regulator of nonsense transcripts 3B isoform X1 [K14328]
PPP1CC (101663948): serine/threonine-protein phosphatase PP1-gamma catalytic subunit isoform X1 [K06269; EC 3.1.3.16]
101664005: nuclear RNA export factor 3-like [K14284]
PYM1 (101664419): partner of Y14 and mago [K14294]
TARDBP (101664446): TAR DNA-binding protein 43 [K23600]
105978697: polyadenylate-binding protein 2-like [K14396]
105978698: polyadenylate-binding protein 2-like [K14396]
105978709: polyadenylate-binding protein 2-like [K14396]
PAPOLB (105978911): poly(A) polymerase beta [K14376; EC 2.7.7.19]
123520875: ATP-dependent RNA helicase DDX19B-like [K18655; EC 5.6.2.7]
123521716: nuclear RNA export factor 1-like [K14284]
123521723: nuclear RNA export factor 3-like [K14284]
123521724: nuclear RNA export factor 3-like [K14284]
123521725: nuclear RNA export factor 1-like isoform X1 [K14284]
123521751: nuclear RNA export factor 3-like [K14284]

## Related pathways
Nucleocytoplasmic transport; RNA degradation; Spliceosome
